Organism: Chlamydomonas reinhardtii
Source: MapMan bin assignment (PLAZA 5.0)

Acid decarboxylase (1):
CHLRE_03g169400v5

MapMan bin: Carbohydrate metabolism > nucleotide sugar biosynthesis > UDP-D-xylose biosynthesis
Identifier: 3.13.5
Parent bin: Carbohydrate metabolism > nucleotide sugar biosynthesis
Child terms with annotated genes: Carbohydrate metabolism > nucleotide sugar biosynthesis > UDP-D-xylose biosynthesis > UDP-D-glucuronic acid decarboxylase (1)
